One subsystem of EMBL GEMs Shimia haliotis DSM 28453, a genome-scale metabolic model of Shimia haliotis DSM 28453: 4 reactions and 1 gene.
The model file names no subsystems; reactions are grouped by the subsystem or pathway that their identifiers have in BiGG, VMH, KEGG or MetaCyc, so a group may be only a fragment of its pathway.

1. Galactose 1 phosphate uridylyltransferase, EC 2.7.7.64
   Alpha-D-Galactose 1-phosphate + H+ + UTP <-> Diphosphate + UDPgalactose  (cytosol)

2. Raffinose galactohydrolase, EC 3.2.1.22
   H2O + Raffinose -> D-Galactose + Sucrose  (cytosol)
   Genes: WP_093322639.1

3. Beta-glucuronidase (tryptophanyl)
   H2O + Tryptophanyl-beta-D-glucuronide -> D-Glucuronate + H+ + L-Tryptophan  (cytosol)

4. Glucuronosyltransferase (tryptophanyl)
   L-Tryptophan + UDP-D-glucuronate <-> UDP + Tryptophanyl-beta-D-glucuronide  (cytosol)

Subsystem: Galactose metabolism